Flp/Tad pili in Pseudobacter ginsenosidimutans Gsoil 221

Genome GCF_007970185.1 (Bacteroidota); 1 of 12 orthologous groups present.

- TadD, Flp/Tad pilus assembly pilotin TadD, contains TPR repeats (COG5010): FSB84_RS07485 (WP_130542147.1, 566 aa), FSB84_RS12930 (WP_130544530.1, 528 aa), FSB84_RS21420 (WP_130539919.1, 541 aa)
Not found in this genome: CpaA (COG4960), CpaB (COG3745), CpaC (COG4964), CpaE (COG4963), CpaF (COG4962), Flp (COG3847), RcpB (COG6008), TadB (COG4965), TadC (COG2064), TadE (COG4961), TadF (COG6007)
